A KEGG organism pathway
Organism: Tunturiibacter gelidiferens (Prokaryotes > Bacteria > Acidobacteriota > Tunturiibacter)
Projected from a reference pathway through KEGG orthologs, so not all of it need apply to this organism.
Only part of this genome's gene assignments is listed here.

Reactions
1-Phosphatidyl-D-myo-inositol => Inositol 1-phosphate. 1-Phosphatidyl-D-myo-inositol + H2O <=> Inositol 1-phosphate + 1,2-Diacyl-sn-glycerol (R03332, EC 3.1.4.3). Catalysed by phospholipase C: RBB81_04365.
Glycerone phosphate => D-Glyceraldehyde 3-phosphate. D-Glyceraldehyde 3-phosphate <=> Glycerone phosphate (R01015, EC 5.3.1.1). Catalysed by triosephosphate isomerase (TIM): tpiA (RBB81_14320).

This pathway is Inositol phosphate metabolism - Tunturiibacter gelidiferens.
KEGG pathway tgi00562
Class: Metabolism > Carbohydrate metabolism
